Organism: Lonicera japonica
Source: MapMan bin assignment (PLAZA 5.0)

Genes assigned to this bin (3):
- Lj3P847T38
- Lj6C711T10
- Lj6C716T2

MapMan bin: Multi-process regulation > circadian clock system > morning element regulation > repression factor (CHE)
Identifier: 27.1.5.3
Parent bin: Multi-process regulation > circadian clock system > morning element regulation
